# Dca56299 targets

Organism: Dianthus caryophyllus
Source: PlantRegMap
Method: promoter scan with the factor's binding motif, no further support

Genes with the motif in their promoter (611):
Dca1025, Dca10313, Dca10331, Dca10415, Dca10442, Dca10467, Dca10610, Dca10636, Dca10837, Dca1098, Dca11006, Dca11168, Dca11170, Dca11292, Dca11461, Dca12506, Dca12694, Dca12770, Dca12804, Dca12958, Dca13030, Dca13091, Dca13103, Dca13157, Dca13190,
Dca1326, Dca13352, Dca13394, Dca13502, Dca13512, Dca13567, Dca13909, Dca1405, Dca14063, Dca14157, Dca14163, Dca14409, Dca1443, Dca14500, Dca14866, Dca15170, Dca15200, Dca15219, Dca15235, Dca15328, Dca15379, Dca1541, Dca15460, Dca15481, Dca15504,
Dca15550, Dca15850, Dca15933, Dca16049, Dca16218, Dca16269, Dca16270, Dca16314, Dca1641, Dca16414, Dca16501, Dca16668, Dca16813, Dca16825, Dca16834, Dca16848, Dca16892, Dca16923, Dca17062, Dca1707, Dca17098, Dca17386, Dca17726, Dca179, Dca18507,
Dca18534, Dca18535, Dca18656, Dca1871, Dca18760, Dca18768, Dca18780, Dca19187, Dca19234, Dca19408, Dca19423, Dca1943, Dca19798, Dca19870, Dca20023, Dca2005, Dca2006, Dca2014, Dca20173, Dca20247, Dca20310, Dca20339, Dca20410, Dca20636, Dca20638,
Dca20648, Dca21006, Dca21009, Dca21156, Dca21215, Dca2151, Dca218, Dca21847, Dca21961, Dca22026, Dca22058, Dca22093, Dca22180, Dca22257, Dca22285, Dca22363, Dca22488, Dca22630, Dca22687, Dca22756, Dca2282, Dca22924, Dca22960, Dca23165, Dca23234,
Dca23252, Dca23610, Dca23681, Dca2369, Dca23692, Dca23905, Dca23935, Dca23964, Dca23975, Dca24027, Dca2410, Dca24181, Dca24182, Dca24367, Dca24474, Dca24495, Dca24579, Dca24580, Dca24733, Dca24912, Dca24914, Dca24987, Dca25033, Dca25118, Dca252,
Dca25226, Dca25228, Dca25270, Dca25378, Dca25444, Dca25466, Dca25807, Dca2585, Dca260, Dca26023, Dca26030, Dca26067, Dca26147, Dca26203, Dca26389, Dca26663, Dca2669, Dca26692, Dca26809, Dca27309, Dca27368, Dca27442, Dca27538, Dca27654, Dca27690,
Dca27812, Dca2792, Dca28186, Dca28292, Dca28348, Dca28391, Dca28487, Dca28537, Dca28649, Dca28741, Dca28782, Dca2888, Dca28884, Dca28922, Dca2899, Dca29035, Dca29086, Dca29100, Dca29206, Dca29393, Dca29408, Dca29434, Dca29444, Dca29649, Dca29663,
Dca29669, Dca29726, Dca29745, Dca29747, Dca29753, Dca29999, Dca30095, Dca3015, Dca30401, Dca30440, Dca3048, Dca30513, Dca30521, Dca30524, Dca30636, Dca30850, Dca30932, Dca31079, Dca31282, Dca31283, Dca31416, Dca31624, Dca31625, Dca31839, Dca31891,
Dca32000, Dca32112, Dca32122, Dca32123, Dca32142, Dca32147, Dca32263, Dca32405, Dca32543, Dca32557, Dca32772, Dca32884, Dca33078, Dca33147, Dca33235, Dca33292, Dca33699, Dca337, Dca33710, Dca33795, Dca33809, Dca33904, Dca33945, Dca34051, Dca34061,
Dca34107, Dca34225, Dca34305, Dca34434, Dca34464, Dca3453, Dca34655, Dca34723, Dca3482, Dca34844, Dca34867, Dca34875, Dca34902, Dca34936, Dca34968, Dca34985, Dca35018, Dca3527, Dca35279, Dca35339, Dca35797, Dca35882, Dca35994, Dca3657, Dca36718,
Dca36799, Dca36800, Dca37155, Dca37158, Dca37399, Dca37434, Dca37440, Dca37463, Dca3749, Dca37508, Dca37576, Dca37653, Dca37724, Dca37993, Dca37996, Dca38106, Dca38269, Dca38317, Dca38381, Dca38665, Dca38775, Dca38883, Dca38961, Dca38981, Dca39025,
Dca39060, Dca39085, Dca39133, Dca3931, Dca3932, Dca39398, Dca39412, Dca39488, Dca3961, Dca3962, Dca39791, Dca40055, Dca40173, Dca40306, Dca40469, Dca40643, Dca40707, Dca4078, Dca40796, Dca40856, Dca41043, Dca41055, Dca41088, Dca41122, Dca41138,
Dca41140, Dca41273, Dca41301, Dca41320, Dca41385, Dca41387, Dca41407, Dca41431, Dca41619, Dca4162, Dca41654, Dca41810, Dca41865, Dca42003, Dca42215, Dca42324, Dca42394, Dca42431, Dca42593, Dca42697, Dca42751, Dca42784, Dca42912, Dca42963, Dca43158,
Dca43337, Dca43470, Dca43598, Dca43610, Dca43706, Dca43794, Dca4380, Dca43802, Dca43906, Dca43934, Dca44040, Dca44250, Dca44549, Dca45042, Dca45273, Dca45291, Dca45482, Dca45612, Dca45649, Dca45754, Dca45765, Dca45791, Dca45929, Dca46046, Dca46160,
Dca46170, Dca46191, Dca46210, Dca46288, Dca46370, Dca46403, Dca46411, Dca46538, Dca46690, Dca46739, Dca46953, Dca47175, Dca47275, Dca47481, Dca47505, Dca47508, Dca47654, Dca47770, Dca47774, Dca48051, Dca48070, Dca48120, Dca48159, Dca48188, Dca4833,
Dca48354, Dca48389, Dca48439, Dca48486, Dca48534, Dca48564, Dca48566, Dca48611, Dca48687, Dca48775, Dca48782, Dca4881, Dca48899, Dca48905, Dca4893, Dca48933, Dca4910, Dca49229, Dca49319, Dca49320, Dca49603, Dca49658, Dca49763, Dca49831, Dca49864,
Dca49986, Dca5003, Dca50170, Dca50195, Dca50230, Dca50385, Dca50571, Dca50913, Dca50952, Dca50971, Dca51061, Dca51499, Dca51676, Dca51697, Dca5170, Dca51704, Dca51734, Dca51996, Dca52000, Dca52031, Dca52137, Dca52314, Dca52504, Dca52867, Dca52927,
Dca52948, Dca53012, Dca53131, Dca53135, Dca5331, Dca53548, Dca53615, Dca53774, Dca53790, Dca53800, Dca54068, Dca54208, Dca54222, Dca54323, Dca54443, Dca54465, Dca54555, Dca54662, Dca54811, Dca54821, Dca54903, Dca54953, Dca55067, Dca55132, Dca55237,
Dca55244, Dca55268, Dca55302, Dca55366, Dca55368, Dca55570, Dca55598, Dca55628, Dca55861, Dca55937, Dca55945, Dca56060, Dca56095, Dca56158, Dca56221, Dca56229, Dca56298, Dca56337, Dca56364, Dca56393, Dca56418, Dca56557, Dca56591, Dca56595, Dca56628,
Dca56837, Dca56896, Dca56903, Dca56905, Dca56928, Dca56997, Dca57031, Dca5709, Dca57163, Dca57183, Dca57288, Dca57305, Dca57311, Dca57351, Dca57524, Dca57536, Dca57554, Dca57559, Dca57563, Dca57598, Dca57669, Dca57684, Dca57928, Dca58042, Dca58116,
Dca58235, Dca58266, Dca58337, Dca58484, Dca58563, Dca58567, Dca58643, Dca58705, Dca58818, Dca58899, Dca58963, Dca5905, Dca59159, Dca59234, Dca59286, Dca59295, Dca59373, Dca59461, Dca59485, Dca59498, Dca59663, Dca59666, Dca59998, Dca60435, Dca60877,
Dca60989, Dca61174, Dca6139, Dca61390, Dca61431, Dca61485, Dca61582, Dca61591, Dca61597, Dca61667, Dca61718, Dca61853, Dca61855, Dca61884, Dca61919, Dca62085, Dca62138, Dca62253, Dca62479, Dca6426, Dca6613, Dca6738, Dca6811, Dca6992, Dca7020,
Dca7062, Dca7282, Dca7386, Dca7411, Dca7413, Dca7616, Dca7731, Dca7818, Dca8, Dca8011, Dca8283, Dca8300, Dca8484, Dca8513, Dca8703, Dca871, Dca8710, Dca8888, Dca8896, Dca9137, Dca9294, Dca9320, Dca9322, Dca9335, Dca936,
Dca9409, Dca9454, Dca9510, Dca9579, Dca9616, Dca9636, Dca971, Dca9800, Dca9801, Dca9891, Dca9944
